EMBL GEMs Oceanivirga salmonicida AVG 2115: Transport, Outer Membrane Porin
Organism: Oceanivirga salmonicida AVG 2115
71 reactions and 2 genes.
The model file names no subsystems; reactions are grouped by the subsystem or pathway that their identifiers have in BiGG, VMH, KEGG or MetaCyc, so a group may be only a fragment of its pathway.

reaction | equation | compartment | EC | gene rule | PMID
12PPDRtex: (R)-Propane-1,2-diol transport via diffusion (extracellular to periplasm) | (R)-Propane-1,2-diol [extracellular space] <-> (R)-Propane-1,2-diol [periplasm] | several | - | - | -
2PGtex: D Glycerate 2 phosphate transport via diffusion extracellular to periplasm | D-Glycerate 2-phosphate [extracellular space] <-> D-Glycerate 2-phosphate [periplasm] | several | - | - | -
3PEPTtex: LalaDgluMdap (tripeptide) transport via diffusion (extracellular to periplasm) | L-alanine-D-glutamate-meso-2,6-diaminoheptanedioate [extracellular space] <-> L-alanine-D-glutamate-meso-2,6-diaminoheptanedioate [periplasm] | several | - | - | -
3PGtex: 3 Phospho D glycerate transport via diffusion extracellular to periplasm | 3-Phospho-D-glycerate [extracellular space] <-> 3-Phospho-D-glycerate [periplasm] | several | - | - | -
4PEPTtex: LalaDgluMdapDala (pentapeptide) transport via diffusion (extracellular to periplasm) | L-alanine-D-glutamate-meso-2,6-diaminoheptanedioate-D-alanine [extracellular space] <-> L-alanine-D-glutamate-meso-2,6-diaminoheptanedioate-D-alanine [periplasm] | several | - | - | -
ACACtex: Acetoacetate transport via diffusion (extracellular to periplasm) | Acetoacetate [extracellular space] <-> Acetoacetate [periplasm] | several | - | - | -
ACGAtex: N-Acetyl-D-glucosamine transport via diffusion (extracellular to periplasm) | N-Acetyl-D-glucosamine [extracellular space] <-> N-Acetyl-D-glucosamine [periplasm] | several | - | - | -
ACtex: Acetate transport via diffusion (extracellular to periplasm) | Acetate [extracellular space] <-> Acetate [periplasm] | several | - | WP_067143401.1 | -
ADEtex: Adenine transport via diffusion (extracellular to periplasm) | Adenine [extracellular space] <-> Adenine [periplasm] | several | - | - | -
AIRStex: Aminoimidazole riboside transport via diffusion extracellular to periplasm | Aminoimidazole-riboside [extracellular space] <-> Aminoimidazole-riboside [periplasm] | several | - | - | -
ALAtex: L-alanine transport via diffusion (extracellular to periplasm) | L-Alanine [extracellular space] <-> L-Alanine [periplasm] | several | - | - | -
ANHGMtex: GlcNAc-anhMurNAc transport via diffusion (extracellular to periplasm) | N-Acetyl-D-glucosamine(anhydrous)N-Acetylmuramic acid [extracellular space] <-> N-Acetyl-D-glucosamine(anhydrous)N-Acetylmuramic acid [periplasm] | several | - | - | -
ARBTtex: Arbutin transport via diffusion (extracellular to periplasm) | Arbutin [extracellular space] -> Arbutin [periplasm] | several | - | - | -
ASCBtex: L-ascorbate transport via diffusion (extracellular to periplasm) | L-Ascorbate [extracellular space] <-> L-Ascorbate [periplasm] | several | - | - | -
ASO3tex: Arsenite transport via diffusion (extracellular to periplasm) | Arsenite [extracellular space] <-> Arsenite [periplasm] | several | - | - | -
ASPtex: L-aspartate transport via diffusion (extracellular to periplasm) | L-Aspartate [extracellular space] <-> L-Aspartate [periplasm] | several | - | - | -
BUTtex: Butyrate transport via diffusion (extracellular to periplasm) | Butyrate (n-C4:0) [extracellular space] <-> Butyrate (n-C4:0) [periplasm] | several | - | WP_067143401.1 | -
CA2tex: Calcium (Ca+2) transport via diffusion (extracellular to periplasm) | Calcium [extracellular space] <-> Calcium [periplasm] | several | 3.6.3.8 | WP_067143401.1 | -
CD2tex: Cadmium (Cd+2) transport via diffusion (extracellular to periplasm) | Cadmium [extracellular space] <-> Cadmium [periplasm] | several | - | WP_067143401.1 | -
CHTBStex: Chitobiose transport via diffusion (extracellular to periplasm) | N,N'-diacetylchitobiose [extracellular space] <-> N,N'-diacetylchitobiose [periplasm] | several | - | - | -
CLtex: Chloride (Cl-1) transport via diffusion (extracellular to periplasm) | Chloride [extracellular space] <-> Chloride [periplasm] | several | - | WP_067143401.1 | -
CO2tex: CO2 transport via diffusion (extracellular to periplasm) | CO2 [extracellular space] <-> CO2 [periplasm] | several | - | WP_067143401.1 | -
COBALT2tex: Cobalt (Co+2) transport via diffusion (extracellular to periplasm) | Co2+ [extracellular space] <-> Co2+ [periplasm] | several | - | WP_067143401.1 | -
CU2tex: Copper (Cu+2) transport via diffusion (extracellular to periplasm) | Cu2+ [extracellular space] <-> Cu2+ [periplasm] | several | - | WP_067143401.1 | -
CYANtex: Cyanide transport via diffusion (extracellular to periplasm) | Hydrogen cyanide [extracellular space] <-> Hydrogen cyanide [periplasm] | several | - | - | -
DALAtex: D-Alanine transport via diffusion (extracellular to periplasm) | D-Alanine [extracellular space] <-> D-Alanine [periplasm] | several | - | - | -
ETOHtex: Ethanol transport via diffusion (extracellular to periplasm) | Ethanol [extracellular space] <-> Ethanol [periplasm] | several | - | WP_067143401.1 | -
FE2tex: Iron (II) transport via diffusion (extracellular to periplasm) | Fe2+ [extracellular space] <-> Fe2+ [periplasm] | several | - | WP_067143401.1 | -
FE3tex: Iron (III) transport via diffusion (extracellular to periplasm) | Fe3+ [extracellular space] <-> Fe3+ [periplasm] | several | - | WP_067143401.1 | -
FOAMtex: Formamide transport via diffusion extracellular to periplasm | Formamide [extracellular space] <-> Formamide [periplasm] | several | - | - | -
FRUtex: D-fructose transport via diffusion (extracellular to periplasm) | D-Fructose [extracellular space] <-> D-Fructose [periplasm] | several | - | - | -
G1Ptex: D-glucose 1-phosphate transport via diffusion | D-Glucose 1-phosphate [extracellular space] <-> D-Glucose 1-phosphate [periplasm] | several | - | - | -
G3PEtex: Glycero-3-phosphoethanolamine transport via diffusion (extracellular to periplasm) | Sn-Glycero-3-phosphoethanolamine [extracellular space] <-> Sn-Glycero-3-phosphoethanolamine [periplasm] | several | - | - | -
GAL1Ptex: D-galactose 1-phosphate transport via diffusion (extracellular to periplasm) | Alpha-D-Galactose 1-phosphate [extracellular space] <-> Alpha-D-Galactose 1-phosphate [periplasm] | several | - | - | -
GLCtex: Glucose transport via diffusion (extracellular to periplasm) | D-Glucose [extracellular space] <-> D-Glucose [periplasm] | several | - | - | -
GLCURtex: D-glucuronat transport via diffusion (extracellular to periplasm) | D-Glucuronate [extracellular space] <-> D-Glucuronate [periplasm] | several | - | WP_067143401.1 | -
GLYCtex: Glycerol transport via diffusion (extracellular to periplasm) | Glycerol [extracellular space] <-> Glycerol [periplasm] | several | - | WP_067143401.1 | -
GLYtex: Glycine transport via diffusion (extracellular to periplasm) | Glycine [extracellular space] <-> Glycine [periplasm] | several | - | - | -
H2Otex: H2O transport via diffusion (extracellular to periplasm) | H2O [extracellular space] <-> H2O [periplasm] | several | - | WP_067143401.1 or WP_082680519.1 (can also be spontaneous) | -
H2Stex: H2s transport via diffusion (extracellular to periplasm) | Hydrogen sulfide [extracellular space] <-> Hydrogen sulfide [periplasm] | several | - | - | -
H2tex: Hydrogen transport via diffusion (extracellular to periplasm) | H2 [extracellular space] <-> H2 [periplasm] | several | - | WP_067143401.1 | -
Htex: Proton transport via diffusion (extracellular to periplasm) | H+ [extracellular space] <-> H+ [periplasm] | several | - | WP_067143401.1 | -
HYXNtex: Hypoxanthine transport via diffusion (extracellular to periplasm) | Hypoxanthine [extracellular space] <-> Hypoxanthine [periplasm] | several | - | WP_067143401.1 | -
ILEtex: L-isoleucine transport via diffusion (extracellular to periplasm) | L-Isoleucine [extracellular space] <-> L-Isoleucine [periplasm] | several | - | WP_067143401.1 | -
Ktex: Potassium transport via diffusion (extracellular to periplasm) | Potassium [extracellular space] <-> Potassium [periplasm] | several | - | WP_067143401.1 | -
LEUtex: L-leucine transport via diffusion (extracellular to periplasm) | L-Leucine [extracellular space] <-> L-Leucine [periplasm] | several | - | WP_067143401.1 | -
LYStex: L-lysine transport via diffusion (extracellular to periplasm) | L-Lysine [extracellular space] <-> L-Lysine [periplasm] | several | - | WP_067143401.1 | -
MANGLYCtex: 2-O-alpha-mannosyl-D-glycerate transport via diffusion (extracellular to periplasm) | 2(alpha-D-Mannosyl)-D-glycerate [extracellular space] <-> 2(alpha-D-Mannosyl)-D-glycerate [periplasm] | several | - | - | -
MEOHtex: Methanol transport via diffusion (extracellular to periplasm) | Methanol [extracellular space] <-> Methanol [periplasm] | several | - | WP_067143401.1 | -
MG2tex: Magnesium (Mg+2) transport via diffusion (extracellular to periplasm) | Magnesium [extracellular space] <-> Magnesium [periplasm] | several | - | WP_067143401.1 | -
MNtex: Manganese (Mn+2) transport via diffusion (extracellular to periplasm) | Mn2+ [extracellular space] <-> Mn2+ [periplasm] | several | - | WP_067143401.1 | -
NAtex: Sodium transport via diffusion (extracellular to periplasm) | Sodium [extracellular space] <-> Sodium [periplasm] | several | - | WP_067143401.1 | -
NH4tex: Ammonia transport via diffusion (extracellular to periplasm) | Ammonium [extracellular space] <-> Ammonium [periplasm] | several | - | WP_067143401.1 (can also be spontaneous) | -
NI2tex: Nickel transport via diffusion (extracellular to periplasm) | Nickel [extracellular space] <-> Nickel [periplasm] | several | - | WP_067143401.1 | -
NO2tex: Nitrite transport via diffusion (extracellular to periplasm) | Nitrite [extracellular space] <-> Nitrite [periplasm] | several | - | WP_067143401.1 | -
NO3tex: Nitrate transport via diffusion (extracellular to periplasm) | Nitrate [extracellular space] <-> Nitrate [periplasm] | several | - | WP_067143401.1 | -
OCTAtex: Octanoate transport via diffusion (extracellular to periplasm) | Octanoate (n-C8:0) [extracellular space] <-> Octanoate (n-C8:0) [periplasm] | several | - | - | -
PEPtex: Phosphoenolpyruvate transport via diffusion extracellular to periplasm | Phosphoenolpyruvate [extracellular space] <-> Phosphoenolpyruvate [periplasm] | several | - | - | -
PItex: Phosphate transport via diffusion (extracellular to periplasm) | Phosphate [extracellular space] <-> Phosphate [periplasm] | several | - | WP_067143401.1 | -
PPAtex: Propionate transport via diffusion | Propionate (n-C3:0) [extracellular space] <-> Propionate (n-C3:0) [periplasm] | several | - | WP_067143401.1 | -
PROGLYtex: L-Prolinylglycine transport via diffusion (extracellular to periplasm) | L-Prolinylglycine [extracellular space] <-> L-Prolinylglycine [periplasm] | several | - | - | -
PTRCtex: Putrescine transport via diffusion (extracellular to periplasm) | Putrescine [extracellular space] <-> Putrescine [periplasm] | several | - | - | -
PYRtex: Pyruvate transport via diffusion (extracellular to periplasm) | Pyruvate [extracellular space] <-> Pyruvate [periplasm] | several | - | WP_067143401.1 | -
SO3tex: Sulfite transport via diffusion (extracellular to periplasm) | Sulfite [extracellular space] <-> Sulfite [periplasm] | several | - | WP_067143401.1 | -
SO4tex: Sulfate transport via diffusion (extracellular to periplasm) | Sulfate [extracellular space] <-> Sulfate [periplasm] | several | - | WP_067143401.1 | -
TCYNTtex: Thiocyanate transport via diffusion (extracellular to periplasm) | Thiocyanate [extracellular space] <-> Thiocyanate [periplasm] | several | - | - | -
TSULtex: Thiosulfate transport via diffusion (extracellular to periplasm) | Thiosulfate [extracellular space] <-> Thiosulfate [periplasm] | several | - | WP_067143401.1 | -
UMPtex: UMP transport via diffusion (extracellular to periplasm) | UMP [extracellular space] <-> UMP [periplasm] | several | - | - | -
URAtex: Uracil transport via diffusion (extracellular to periplasm) | Uracil [extracellular space] <-> Uracil [periplasm] | several | - | - | -
XYLUtex: L-xylulose transport via diffusion (extracellular to periplasm) | L-Xylulose [extracellular space] <-> L-Xylulose [periplasm] | several | - | - | -
Zn2tex: Zinc (Zn+2) transport via diffusion (extracellular to periplasm) | Zinc [extracellular space] <-> Zinc [periplasm] | several | - | WP_067143401.1 | -

Genes: WP_067143401.1, WP_082680519.1